RNA polymerase - Roseovarius rhodophyticola
KEGG pathway rrl03020
Organism: Roseovarius rhodophyticola (Prokaryotes > Bacteria > Alphaproteobacteria > Roseovarius)
Projected from a reference pathway through KEGG orthologs, so not all of it need apply to this organism.
Only part of this genome's gene assignments is listed here.
Class: Genetic Information Processing > Transcription

Genes
* RZS32_011350: DNA-directed RNA polymerase subunit alpha [K03040; EC 2.7.7.6]
* rpoB (RZS32_011000): DNA-directed RNA polymerase subunit beta [K03043; EC 2.7.7.6]
* rpoC (RZS32_011005): DNA-directed RNA polymerase subunit beta' [K03046; EC 2.7.7.6]
* rpoZ (RZS32_010615): DNA-directed RNA polymerase subunit omega [K03060; EC 2.7.7.6]
